Organism: Spirodela polyrhiza
Source: MapMan bin assignment (MapMan store resource 545)

Genes assigned to this bin (1):
- spipo14g0040500

MapMan bin: Amino acid metabolism > aspartate group amino acid biosynthesis > aspartate-derived amino acids > lysine > hydroxy-tetrahydrodihydrodipicolinate synthase
Identifier: 4.2.2.3.1
Parent bin: Amino acid metabolism > aspartate group amino acid biosynthesis > aspartate-derived amino acids > lysine
